FAD biosynthesis in Algicella marina

Class: Cofactor biosynthesis. Proteins placed by automatic annotation (unreviewed entries).

Sub-pathway: FAD from FMN
Step 1 of 1: FAD synthase (EC 2.7.7.2); riboflavin kinase (EC 2.7.1.26). Genes: GO499_12285 (A0A6P1T1N3)
  FMN + ATP + H(+) = FAD + diphosphate [RHEA:17237]
  riboflavin + ATP = FMN + ADP + H(+) [RHEA:14357]
